Organism: Sulfurovum indicum. Proteins placed by automatic annotation (unreviewed entries).

Sub-pathway: CoA from (R)-pantothenate
Step 1 of 5: pantothenate kinase (EC 2.7.1.33). Genes: coaX (IMZ28_08915, A0A7M1S3H3)
  (R)-pantothenate + ATP = (R)-4'-phosphopantothenate + ADP + H(+) [RHEA:16373]
Step 3 of 5: phosphopantothenoylcysteine decarboxylase (EC 4.1.1.36); phosphopantothenate--cysteine ligase (CTP) (EC 6.3.2.5). Genes: coaBC (IMZ28_02880, A0A7M1S516)
  N-[(R)-4-phosphopantothenoyl]-L-cysteine + H(+) = (R)-4'-phosphopantetheine + CO2 [RHEA:16793]
  (R)-4'-phosphopantothenate + L-cysteine + CTP = N-[(R)-4-phosphopantothenoyl]-L-cysteine + CMP + diphosphate + H(+) [RHEA:19397]
Step 4 of 5: pantetheine-phosphate adenylyltransferase (EC 2.7.7.3). Genes: coaD (IMZ28_06920, A0A7M1S1B7)
  (R)-4'-phosphopantetheine + ATP + H(+) = 3'-dephospho-CoA + diphosphate [RHEA:19801]
Step 5 of 5: dephospho-CoA kinase (EC 2.7.1.24). Genes: coaE (IMZ28_10765, A0A7M1S682)
  3'-dephospho-CoA + ATP = ADP + CoA + H(+) [RHEA:18245]

Pathway: coenzyme A biosynthesis (cofactor biosynthesis) in Sulfurovum indicum.
